Alpha-ribazole biosynthesis in Thalassobius vesicularis

Class: Nucleoside biosynthesis. Proteins placed by automatic annotation (unreviewed entries).

Sub-pathway: alpha-ribazole from 5,6-dimethylbenzimidazole
Step 1 of 2: nicotinate-nucleotide--dimethylbenzimidazole phosphoribosyltransferase (EC 2.4.2.21). Genes: cobT (E7681_14350, A0A4S3M6C4)
  5,6-dimethylbenzimidazole + nicotinate beta-D-ribonucleotide = alpha-ribazole 5'-phosphate + nicotinate + H(+) [RHEA:11196]
